Aromatic amino acid biosynthesis in Tepidanaerobacter acetatoxydans Re1

Genome GCF_000213235.1 (Clostridia); 18 of 23 orthologous groups present.

- AroGA, 3-deoxy-D-arabino-heptulosonate 7-phosphate (DAHP) synthase (COG2876; EC 2.5.1.54): TEPRE1_RS12335 (WP_013779489.1, 337 aa)
  D-erythrose 4-phosphate + phosphoenolpyruvate + H2O = 7-phospho-2-dehydro-3-deoxy-D-arabino-heptonate + phosphate
- AroB, 3-dehydroquinate synthetase (COG0337; EC 4.2.3.4): TEPRE1_RS12345 (WP_013779491.1, 355 aa)
  7-phospho-2-dehydro-3-deoxy-D-arabino-heptonate = 3-dehydroquinate + phosphate
- AroQ, 3-dehydroquinate dehydratase (COG0757; EC 4.2.1.10): TEPRE1_RS12375 (WP_013779497.1, 143 aa)
  3-dehydroquinate = 3-dehydroshikimate + H2O
- AroE, Shikimate 5-dehydrogenase (COG0169; EC 1.1.1.25): TEPRE1_RS09135 (WP_013778885.1, 290 aa), TEPRE1_RS12365 (WP_013779495.1, 271 aa)
  shikimate + NADP(+) = 3-dehydroshikimate + NADPH + H(+)
- AroK, Shikimate kinase (COG0703; EC 2.7.1.71): TEPRE1_RS12370 (WP_013779496.1, 171 aa)
  shikimate + ATP = 3-phosphoshikimate + ADP + H(+)
- AroA, 5-enolpyruvylshikimate-3-phosphate synthase (COG0128; EC 2.5.1.19): TEPRE1_RS12350 (WP_013779492.1, 434 aa)
  3-phosphoshikimate + phosphoenolpyruvate = 5-O-(1-carboxyvinyl)-3-phosphoshikimate + phosphate
- AroC, Chorismate synthase (COG0082; EC 4.2.3.5): TEPRE1_RS12355 (WP_013779493.1, 369 aa)
  5-O-(1-carboxyvinyl)-3-phosphoshikimate = chorismate + phosphate
- PheA, Chorismate mutase (COG1605; EC 5.4.99.5): TEPRE1_RS12360 (WP_023211643.1, 95 aa)
  chorismate = prephenate
- PheA2, Prephenate dehydratase (COG0077; EC 4.2.1.51): TEPRE1_RS12330 (WP_013779488.1, 279 aa)
  prephenate + H(+) = 3-phenylpyruvate + CO2 + H2O
- TyrA, Prephenate dehydrogenase (COG0287; EC 1.3.1.12): TEPRE1_RS06775 (WP_013778421.1, 223 aa), TEPRE1_RS12340 (WP_013779490.1, 294 aa)
  prephenate + NAD(+) = 3-(4-hydroxyphenyl)pyruvate + CO2 + NADH
- TrpE, Anthranilate/para-aminobenzoate synthases component I (COG0147): TEPRE1_RS08140 (WP_013778689.1, 492 aa)
- PabA, Anthranilate/para-aminobenzoate synthase component II (glutamine amidotransferase) (COG0512): TEPRE1_RS08135 (WP_013778688.1, 194 aa)
- TrpD, Anthranilate phosphoribosyltransferase glycosyltransferase domain (COG0547; EC 2.4.2.18): TEPRE1_RS08130 (WP_013778687.1, 335 aa)
  N-(5-phospho-beta-D-ribosyl)anthranilate + diphosphate = 5-phospho-alpha-D-ribose 1-diphosphate + anthranilate
- TrpF, Phosphoribosylanthranilate isomerase (COG0135; EC 5.3.1.24): TEPRE1_RS08120 (WP_013778685.1, 202 aa)
  N-(5-phospho-beta-D-ribosyl)anthranilate = 1-(2-carboxyphenylamino)-1-deoxy-D-ribulose 5-phosphate
- TrpC, Indole-3-glycerol phosphate synthase (COG0134; EC 4.1.1.48): TEPRE1_RS08125 (WP_013778686.1, 260 aa)
  1-(2-carboxyphenylamino)-1-deoxy-D-ribulose 5-phosphate + H(+) = (1S,2R)-1-C-(indol-3-yl)glycerol 3-phosphate + CO2 + H2O
- TrpA, Tryptophan synthase alpha chain (COG0159; EC 4.2.1.20): TEPRE1_RS08105 (WP_013778683.1, 256 aa)
  (1S,2R)-1-C-(indol-3-yl)glycerol 3-phosphate + L-serine = D-glyceraldehyde 3-phosphate + L-tryptophan + H2O
- TrpB, Tryptophan synthase beta chain (COG0133; EC 4.2.1.20): TEPRE1_RS08110 (WP_013778684.1, 394 aa)
  (1S,2R)-1-C-(indol-3-yl)glycerol 3-phosphate + L-serine = D-glyceraldehyde 3-phosphate + L-tryptophan + H2O
- TrpB2, Predicted alternative tryptophan synthase beta-subunit (paralog of TrpB) (COG1350; EC 4.2.1.20): TEPRE1_RS00735 (WP_013777281.1, 449 aa)
  (1S,2R)-1-C-(indol-3-yl)glycerol 3-phosphate + L-serine = D-glyceraldehyde 3-phosphate + L-tryptophan + H2O
Not found in this genome: AroG1 (COG0722), AroG2 (COG3200), AroD (COG0710), AroK2 (COG1685), AroH (COG4401)
